Target: Pcare
Organism: Rattus norvegicus (translated from human by orthology)
Evidence: text mining, prediction, high-throughput screens or automatic expansion of pathway diagrams; not curated as such by hand
Identifier: D3ZS67

Text-mined or predicted regulation:
1. Transcription factors without a cited paper, each regulates transcription of Pcare: Tp53 [PAZAR, DoRothEA confidence D]